Pathway: Alanine, aspartate and glutamate metabolism - Bordetella trematum
KEGG pathway btrm00250
Organism: Bordetella trematum (Prokaryotes > Bacteria > Betaproteobacteria > Bordetella)
The steps and any description are KEGG's general ones. This genome's genes are matched to them by orthology.
Only part of this genome's gene assignments is listed here.
Class: Metabolism > Amino acid metabolism

GABA (gamma-Aminobutyrate) shunt (module M00027, complete in this genome)
1) L-Glutamate => 4-Aminobutanoate. L-Glutamate <=> 4-Aminobutanoate + CO2 (R00261, EC 4.1.1.15). Catalysed by glutamate decarboxylase: gadA2 (SAMEA390648702011).
2) 4-Aminobutanoate <=> Succinate semialdehyde. 4-Aminobutanoate + 2-Oxoglutarate <=> Succinate semialdehyde + L-Glutamate (R01648, EC 2.6.1.19). Catalysed by 4-aminobutyrate aminotransferase: goaG2_1 (SAMEA390648700029); 4-aminobutyrate aminotransferase / (S)-3-amino-2-methylpropionate transaminase / 5-aminovalerate transaminase: goaG2_2 (SAMEA390648701509), goaG1 (SAMEA390648703047). Alternatively: 4-Aminobutanoate + Pyruvate <=> Succinate semialdehyde + L-Alanine (R10178, EC 2.6.1.96). Catalysed by 4-aminobutyrate---pyruvate transaminase: tpa_2 (SAMEA390648703040), bioA_2 (SAMEA390648703251).
3) Succinate semialdehyde => Succinate. Succinate semialdehyde + NAD+ + H2O <=> Succinate + NADH + H+ (R00713, EC 1.2.1.16). Catalysed by succinate-semialdehyde dehydrogenase / glutarate-semialdehyde dehydrogenase: gabD_1 (SAMEA390648700030), gabD_2 (SAMEA390648701270), gabD_3 (SAMEA390648701992). Alternatively: Succinate semialdehyde + NADP+ + H2O <=> Succinate + NADPH + H+ (R00714, EC 1.2.1.16, 1.2.1.79). Catalysed by succinate-semialdehyde dehydrogenase / glutarate-semialdehyde dehydrogenase: gabD_1, gabD_2, gabD_3.

Further reactions
* L-Glutamate <=> Ammonia + 2-Oxoglutarate. L-Glutamate + NAD+ + H2O <=> 2-Oxoglutarate + Ammonia + NADH + H+ (R00243, EC 1.4.1.3). Catalysed by glutamate dehydrogenase (NAD(P)+): gdhA_2 (SAMEA390648703385).
* L-Glutamate <=> Ammonia + 2-Oxoglutarate. L-Glutamate + NADP+ + H2O <=> 2-Oxoglutarate + Ammonia + NADPH + H+ (R00248, EC 1.4.1.13, 1.4.1.3, 1.4.1.4). Catalysed by glutamate dehydrogenase (NAD(P)+): gdhA_2; glutamate dehydrogenase (NADP+): gdhA_1 (SAMEA390648700894); glutamate synthase (NADPH) large chain: aspB (SAMEA390648701045); glutamate synthase (NADPH) small chain: gltD (SAMEA390648701046).
* L-Glutamine + 2-Oxoglutarate => L-Glutamate. 2 L-Glutamate + NADP+ <=> L-Glutamine + 2-Oxoglutarate + NADPH + H+ (R00114, EC 1.4.1.13). Catalysed by glutamate synthase (NADPH) large chain: aspB; glutamate synthase (NADPH) small chain: gltD.
* L-Glutamine => Ammonia + L-Glutamate. L-Glutamine + H2O <=> L-Glutamate + Ammonia (R00256, EC 6.3.5.5). Catalysed by carbamoyl-phosphate synthase large subunit: carB (SAMEA390648702252); carbamoyl-phosphate synthase small subunit: carA (SAMEA390648702251).
* L-Glutamine => Carbamoyl phosphate. 2 ATP + L-Glutamine + HCO3- + H2O <=> 2 ADP + Orthophosphate + L-Glutamate + Carbamoyl phosphate (R00575, EC 6.3.5.5). Catalysed by carbamoyl-phosphate synthase large subunit: carB; carbamoyl-phosphate synthase small subunit: carA.
* L-Glutamine => D-Glucosamine 6-phosphate. L-Glutamine + D-Fructose 6-phosphate <=> L-Glutamate + D-Glucosamine 6-phosphate (R00768, EC 2.6.1.16). Catalysed by glutamine---fructose-6-phosphate transaminase (isomerizing): glmS (SAMEA390648701024).
* L-Glutamine => 5-Phosphoribosylamine. 5-Phosphoribosylamine + Diphosphate + L-Glutamate <=> L-Glutamine + 5-Phospho-alpha-D-ribose 1-diphosphate + H2O (R01072, EC 2.4.2.14). Catalysed by amidophosphoribosyltransferase: purF (SAMEA390648703422).
* (S)-1-Pyrroline-5-carboxylate <=> L-Glutamate. (S)-1-Pyrroline-5-carboxylate + NAD+ + 2 H2O <=> L-Glutamate + NADH + H+ (R00707, EC 1.2.1.88). Catalysed by RHH-type transcriptional regulator, proline utilization regulon repressor / proline dehydrogenase / delta 1-pyrroline-5-carboxylate dehydrogenase: putA (SAMEA390648700987).
* (S)-1-Pyrroline-5-carboxylate <=> L-Glutamate. (S)-1-Pyrroline-5-carboxylate + NADP+ + 2 H2O <=> L-Glutamate + NADPH + H+ (R00708, EC 1.2.1.88). Catalysed by RHH-type transcriptional regulator, proline utilization regulon repressor / proline dehydrogenase / delta 1-pyrroline-5-carboxylate dehydrogenase: putA.
* L-Aspartate <=> Oxaloacetate. L-Aspartate + 2-Oxoglutarate <=> Oxaloacetate + L-Glutamate (R00355, EC 2.6.1.1). Catalysed by aspartate aminotransferase: SAMEA390648700668, aspC (SAMEA390648702330).
* L-Asparagine => L-Aspartate. L-Asparagine + H2O <=> L-Aspartate + Ammonia (R00485, EC 3.5.1.1). Catalysed by L-asparaginase: ansB (SAMEA390648701228); L-asparaginase / beta-aspartyl-peptidase: iaaA (SAMEA390648702607).
* L-Aspartate <=> D-Aspartate (R00491, EC 5.1.1.13). Catalysed by aspartate racemase: SAMEA390648703212.
* L-Aspartate <=> L-Asparagine. ATP + L-Aspartate + L-Glutamine + H2O <=> AMP + Diphosphate + L-Asparagine + L-Glutamate (R00578, EC 6.3.5.4). Catalysed by asparagine synthase (glutamine-hydrolysing): wbpS (SAMEA390648701805).
* L-Aspartate => N6-(1,2-Dicarboxyethyl)-AMP. GTP + IMP + L-Aspartate <=> GDP + Orthophosphate + N6-(1,2-Dicarboxyethyl)-AMP (R01135, EC 6.3.4.4). Catalysed by adenylosuccinate synthase: purA (SAMEA390648704019).
* N6-(1,2-Dicarboxyethyl)-AMP => Fumarate. N6-(1,2-Dicarboxyethyl)-AMP <=> Fumarate + AMP (R01083, EC 4.3.2.2). Catalysed by adenylosuccinate lyase: purB (SAMEA390648703699).
* L-Aspartate => N-Carbamoyl-L-aspartate. Carbamoyl phosphate + L-Aspartate <=> Orthophosphate + N-Carbamoyl-L-aspartate (R01397, EC 2.1.3.2). Catalysed by aspartate carbamoyltransferase catalytic subunit: pyrB_1 (SAMEA390648700740), pyrB_2 (SAMEA390648703996).
* L-Aspartate => N-(L-Arginino)succinate. ATP + L-Citrulline + L-Aspartate <=> AMP + Diphosphate + N-(L-Arginino)succinate (R01954, EC 6.3.4.5). Catalysed by argininosuccinate synthase: argG (SAMEA390648703657).
* N-(L-Arginino)succinate => Fumarate. N-(L-Arginino)succinate <=> Fumarate + L-Arginine (R01086, EC 4.3.2.1). Catalysed by argininosuccinate lyase: argH (SAMEA390648703515).

Modules complete in this genome
* GABA (gamma-Aminobutyrate) shunt (M00027)
